D-erythroascorbate biosynthesis in Aureobasidium pullulans EXF-150

Class: Cofactor biosynthesis. Proteins placed by automatic annotation (unreviewed entries).

Sub-pathway: dehydro-D-arabinono-1,4-lactone from D-arabinose
Step 2 of 2: D-arabinono-1,4-lactone oxidase (EC 1.1.3.37). Genes: M438DRAFT_343691 (A0A074YKA2)
  D-arabinono-1,4-lactone + O2 = dehydro-D-arabinono-1,4-lactone + H2O2 + H(+) [RHEA:23756]

Not placed at a step:
Other members. Genes: M438DRAFT_407766 (A0A074X8B0)
